Organism: Mus musculus
Source: Rat Genome Database Pathway Ontology annotations
Evidence codes: ISO sequence orthology

Genes annotated directly: ISO from SMPDB (23):
Tat Haao Maoa Acss2 Fah Aldh3a1 Cyp2e1 Aldh2 Pnmt Aldh1b1 Aoc1 Hgd Gstz1 Dbh Got1 Cat Hpd Tyr Acss1 Comt Dct Mif Ddc

Pathway: disulfiram pharmacodynamics pathway
The pathway of disulfiram-target interaction and of the biochemical or physiological responses to drug. The drug inhibits the enzyme acetaldehyde dehydrogenase and also appears to prevent the breakdown of dopamine. Disulfiram is used in the treatment of chronic alcoholism and also cocaine dependence. Genetic variations can cause differences in the response of the organism to the drug.
Identifier: PW:0002065
Parent terms: is a disulfiram drug pathway
